Roseitalea-porphyridii (paromita98/RECONSTRUCTION-OF-GENOME-SCALE-METABOLIC-MODEL): 4,5-dichlorocatechol degradation
Organism: Roseitalea porphyridii
13 reactions and 1 gene.

reaction | equation | compartment | EC | gene rule | PMID
rxn02747_c0: 4-Carboxymethylenebut-2-en-4-olide lactonohydrolase | H2O + 4-Carboxymethylenebut-2-en-4-olide → H+ + Maleylacetate | cytosol | 3.1.1.45 | - | -
rxn02141_c0: 3-oxoadipate:NAD+ oxidoreductase | H+ + NADH + Maleylacetate → NAD + 3-Oxoadipate | cytosol | 1.3.1.32 | NZ_CP036532_1_1242757_1241708 | -
rxn02142_c0: 3-oxoadipate:NADP+ oxidoreductase | H+ + NADPH + Maleylacetate → NADP + 3-Oxoadipate | cytosol | 1.3.1.32 | NZ_CP036532_1_1242757_1241708 | -
rxn07908_c0: 5-fluoromuconolactone lactonohydrolase | H2O + 5-Fluoromuconolactone ⇌ 2 H+ + F- + Maleylacetate | cytosol | 3.1.1.45 | - | -
rxn07909_c0: 4-fluoromuconolactone lactonohydrolase | H2O + 4-Fluoromuconolactone ⇌ 2 H+ + F- + Maleylacetate | cytosol | 3.1.1.45 | - | -
rxn03800_c0: Protoanemonin lactonohydrolase | H2O + Protoanemonin → H+ + cis-Acetylacrylate | cytosol | 3.1.1.45 | - | -
rxn03801_c0: rxn03801 | H2O + cis-2-Chlorodienelactone → H+ + 2-Chloromaleylacetate | cytosol | 3.1.1.45 | - | -
rxn04650_c0: 4-carboxymethylenebut-2-en-4-olide lactonohydrolase | H2O + 2,5-Dichloro-carboxymethylenebut-2-en-4-olide → H+ + 2,5-Dichloro-4-oxohex-2-enedioate | cytosol | 3.1.1.45 | - | -
rxn04653_c0: 4-carboxymethylenebut-2-en-4-olide lactonohydrolase | H2O + trans-4-Carboxymethylenebut-2-en-4-olide → H+ + Maleylacetate | cytosol | 3.1.1.45 | - | -
rxn15998_c0: 2,3,5-trichlorodienelactone lactonohydrolase | H2O + 2,3,5-Trichlorodienelactone → H+ + 2,3,5-Trichloromaleylacetate | cytosol | 3.1.1.45 | - | -
rxn16082_c0: dienelactone hydrolase | H2O + 3-Chloro-2-methyldienelactone → H+ + 3-Chloro-2-methylmaleylacetate | cytosol | 3.1.1.45 | - | -
rxn16084_c0: dienelactone hydrolase | H2O + 2-Chloro-5-methyl-cis-dienelactone → H+ + 2-Chloro-5-methylmaleylacetate | cytosol | 3.1.1.45 | - | -
rxn16086_c0: maleylacetate reductase | H+ + NADH + 5-Methylmaleylacetate → NAD + 2-Methyl-3-oxoadipate | cytosol | 1.3.1.32 | NZ_CP036532_1_1242757_1241708 | -